Porphyrin and chlorophyll metabolism in Cenarchaeum symbiosum (strain A)
Subsystem of Path2Models BMID000000141317, a genome-scale metabolic model of Cenarchaeum symbiosum (strain A). It holds 36 reactions and 30 genes.
The model assigns no subsystems; reactions are grouped by the KEGG pathway of their KEGG reaction, so a group may be only a fragment of its pathway. Arrows are two-way because the pipeline did not curate directions.

1. protoheme IX farnesyltransferase (MNXR55622_i), EC 2.5.1.-
   H2O + heme b + Farnesyl diphosphate ⇌ diphosphate(3-) + ferroheme o  (intracellular)
   Genes: CENSYa_0521 or CENSYa_1991
   KEGG R07411

2. R07412 (MNXR2936_i)
   ferroheme o ⇌ heme a  (intracellular)
   Genes: CENSYa_1983
   KEGG R07412

3. L-glutamate:tRNA(Glu) ligase (AMP-forming) (MNXR48752_i), EC 6.1.1.17, 6.1.1.24
   ATP + L-glutamate + tRNA(Glu) ⇌ diphosphate(3-) + AMP + L-glutamyl-tRNA(Glu)  (intracellular)
   Genes: CENSYa_1618
   KEGG R05578

4. L-glutamate-semialdehyde: NADP+ oxidoreductase(L-glutamyl-tRNA(Glu)-forming) (MNXR48203_i), EC 1.2.1.70
   H(+) + NADPH + L-glutamyl-tRNA(Glu) ⇌ (S)-4-amino-5-oxopentanoic acid zwitterion + NADP(+) + tRNA(Glu)  (intracellular)
   Genes: CENSYa_1403 or CENSYa_1657
   KEGG R04109

5. (S)-4-Amino-5-oxopentanoate 4,5-aminomutase (MNXR2422_i), EC 5.4.3.8
   5-aminolevulinate ⇌ (S)-4-amino-5-oxopentanoic acid zwitterion  (intracellular)
   Genes: CENSYa_1168 or CENSYa_1357
   KEGG R02272

6. Magnesium-protoporphyrin IX chelatase (MNXR55730_i), EC 6.6.1.1
   H2O + ATP + Mg(2+) + Protoporphyrin ⇌ 3 H(+) + ADP + phosphate + Mg-protoporphyrin  (intracellular)
   Genes: CENSYa_1586
   KEGG R03877

7. porphobilinogen:(4-[2-carboxyethyl]-3-[carboxymethyl]pyrrol-2-yl)methyltransferase (hydrolysing) (MNXR2980_i), EC 2.5.1.61, 4.2.1.24, 4.3.1.8
   H2O + 4 porphobilinogen(1-) ⇌ 4 NH4(+) + preuroporphyrinogen(8-)  (intracellular)
   Genes: CENSYa_1356
   KEGG R00084

8. Hydroxymethylbilane hydro-lyase(cyclizing) (MNXR5287_i), EC 4.2.1.75
   H2O + uroporphyrinogen III(8-) ⇌ preuroporphyrinogen(8-)  (intracellular)
   Genes: CENSYa_1354
   KEGG R03165

9. 5-aminolevulinate hydro-lyase (adding 5-aminolevulinate and cyclizing; porphobilinogen-forming) (MNXR4380_i), EC 4.2.1.24
   H(+) + 2 H2O + porphobilinogen(1-) ⇌ 2 5-aminolevulinate  (intracellular)
   Genes: CENSYa_1402
   KEGG R00036

10. S-Adenosyl-L-methionine:uroporphyrin-III C-methyltransferase (MNXR55914_i), EC 4.99.1.4
   H(+) + 2 H(+) + siroheme ⇌ Fe(2+) + sirohydrochlorin  (intracellular)
   Genes: CENSYa_1404
   KEGG R02864

11. Fe(II):oxygen oxidoreductase (MNXR2250_i), EC 1.16.3.1
   4 H(+) + 4 Fe(2+) + dioxygen ⇌ 4 Fe(3+) + 2 H2O  (intracellular)
   Genes: CENSYa_1826
   KEGG R00078

12. S-Adenosyl-L-methionine:uroporphyrin-III C-methyltransferase (MNXR32398_i), EC 1.3.1.76, 2.1.1.107
   H(+) + NADH(2-) + sirohydrochlorin ⇌ NAD(+) + dihydrosirohydrochlorin  (intracellular)
   Genes: CENSYa_1404
   KEGG R03947

13. S-adenosyl-L-methionine:uroporphyrin-III C-methyltransferase (MNXR32574_i), EC 2.1.1.107
   H(+) + 2 S-adenosyl-L-homocysteine + dihydrosirohydrochlorin ⇌ 2 S-adenosyl-L-methionine + uroporphyrinogen III(8-)  (intracellular)
   Genes: CENSYa_1355
   KEGG R03194

14. S-adenosyl-L-methionine:cobalt-factor-II C20-methyltransferase (MNXR59918_i), EC 2.1.1.151
   H(+) + S-adenosyl-L-homocysteine + cobalt-factor III ⇌ S-adenosyl-L-methionine + cobalt-sirohydrochlorin  (intracellular)
   Genes: CENSYa_1917
   KEGG R05808

15. R05809 (MNXR30917_i), EC 2.1.1.131
   S-adenosyl-L-homocysteine + cobalt-precorrin 4 ⇌ S-adenosyl-L-methionine + cobalt-precorrin 3  (intracellular)
   Genes: CENSYa_1427
   KEGG R05809

16. cobalt-precorrin-4 methyltransferase (MNXR30918_i), EC 2.1.1.133
   H(+) + S-adenosyl-L-homocysteine + cobalt-precorrin 5 ⇌ S-adenosyl-L-methionine + cobalt-precorrin 4  (intracellular)
   Genes: CENSYa_1916
   KEGG R05810

17. R07774 (MNXR60512_i), EC 2.1.1.-
   CO(2) + S-adenosyl-L-homocysteine + cobalt-precorrin-7 ⇌ S-adenosyl-L-methionine + cobalt-dihydro-precorrin 6  (intracellular)
   Genes: CENSYa_1842
   KEGG R07774

18. S-adenosyl-L-methionine:precorrin-7 C15-methyltransferase (C-12-decarboxylating) (MNXR60513_i), EC 2.1.1.196
   H(+) + S-adenosyl-L-homocysteine + cobalt-precorrin-8X ⇌ S-adenosyl-L-methionine + cobalt-precorrin-7  (intracellular)
   Genes: CENSYa_1918
   KEGG R07775

19. S-adenosyl-L-methionine:precorrin-4 C20-methyltransferase (MNXR32098_i), EC 2.1.1.130
   H(+) + precorrin-3A(7-) + S-adenosyl-L-homocysteine ⇌ S-adenosyl-L-methionine + dihydrosirohydrochlorin  (intracellular)
   Genes: CENSYa_1917
   KEGG R03948

20. S-adenosyl-L-methionine:precorrin-3B C17-methyltransferase (MNXR4114_i), EC 2.1.1.131
   2 H(+) + precorrin-4(8-) + S-adenosyl-L-homocysteine ⇌ precorrin-3B(7-) + S-adenosyl-L-methionine  (intracellular)
   Genes: CENSYa_1427
   KEGG R05180

21. S-adenosyl-L-methionine:precorrin-4 C11 methyltransferase (MNXR4113_i), EC 2.1.1.133
   H(+) + precorrin-5(8-) + S-adenosyl-L-homocysteine ⇌ precorrin-4(8-) + S-adenosyl-L-methionine  (intracellular)
   Genes: CENSYa_1916
   KEGG R05181

22. S-adenosyl-L-methionine:cobalt-precorrin-5B (C1)-methyltransferase (MNXR60511_i), EC 2.1.1.195
   2 H(+) + S-adenosyl-L-homocysteine + cobalt-precorrin-6A ⇌ S-adenosyl-L-methionine + Cobalt-precorrin 5B  (intracellular)
   Genes: CENSYa_1940
   KEGG R07773

23. cobalt-precorrin 5A acylhydrolase (MNXR60510_i), EC 3.7.1.12
   H(+) + acetaldehyde + Cobalt-precorrin 5B ⇌ 2 H(+) + H2O + cobalt-precorrin 5  (intracellular)
   Genes: CENSYa_1941
   KEGG R07772

24. sirohydrochlorin cobalt-lyase (MNXR59917_i), EC 4.99.1.3
   H(+) + cobalt-sirohydrochlorin ⇌ Co(2+) + sirohydrochlorin  (intracellular)
   Genes: CENSYa_1942
   KEGG R05807

25. Precorrin 8X 11,12-methylmutase (MNXR32101_i), EC 5.4.1.2
   H(+) + precorrin-8X(7-) ⇌ hydrogenobyrinate  (intracellular)
   Genes: CENSYa_1943
   KEGG R05177

26. R05224 (MNXR36169_i), EC 6.3.5.9
   2 H2O + 2 ATP + 2 L-glutamine zwitterion + hydrogenobyrinate ⇌ 2 H(+) + 2 ADP + 2 L-glutamate + 2 phosphate + hydrogenobyrinate a,c-diamide  (intracellular)
   Genes: CENSYa_1944
   KEGG R05224

27. cobyrinate:L-glutamine amido-ligase (ADP-forming) (MNXR36227_i), EC 6.3.5.11
   2 H(+) + 2 ADP + 2 L-glutamate + 2 phosphate + cob(II)yrinic acid a,c diamide(4-) ⇌ cob(II)yrinate(6-) + 2 H2O + 2 ATP + 2 L-glutamine zwitterion  (intracellular)
   Genes: CENSYa_1944
   KEGG R05815

28. R05814 (MNXR55166_i), EC 5.4.1.2
   cob(II)yrinate(6-) ⇌ cobalt-precorrin-8X  (intracellular)
   Genes: CENSYa_1943
   KEGG R05814

29. R05225 (MNXR36170_i), EC 6.3.5.10
   4 H(+) + 4 ADP + adenosylcobyrate + 4 L-glutamate + 4 phosphate ⇌ adenosylcob(III)yrinate a,c-diamide + 4 H2O + 4 ATP + 4 L-glutamine zwitterion  (intracellular)
   Genes: CENSYa_1995
   KEGG R05225

30. ATP:cob(I)yrinic acid-a,c-diamide Cobeta-adenosyltransferase (MNXR55175_i), EC 2.5.1.17
   H(+) + ATP + Cob(I)yrinate a,c diamide ⇌ adenosylcob(III)yrinate a,c-diamide + triphosphate(4-)  (intracellular)
   Genes: CENSYa_1947
   KEGG R05220

31. ATP:cobinamide Cobeta-adenosyltransferase (MNXR1053_i), EC 2.5.1.17
   H(+) + cob(I)inamide + ATP ⇌ triphosphate(4-) + adenosylcobinamide  (intracellular)
   Genes: CENSYa_1947
   KEGG R07268

32. adenosylcobyric acid:(R)-1-aminopropan-2-ol ligase (ADP-forming) (MNXR468_i), EC 6.3.1.10
   H(+) + adenosylcobinamide + ADP + phosphate ⇌ (2R)-2-hydroxypropylammonium + ATP + adenosylcobyrate  (intracellular)
   Genes: CENSYa_1996
   KEGG R07302

33. adenosylcobyric acid:(R)-1-aminopropan-2-yl phosphate ligase (MNXR469_i), EC 6.3.1.10
   H(+) + ADP + adenosylcobinamide phosphate(1-) + phosphate ⇌ (R)-1-ammoniopropan-2-yl phosphate(1-) + ATP + adenosylcobyrate  (intracellular)
   Genes: CENSYa_1996
   KEGG R06529

34. adenosylcobinamide amidohydrolase (MNXR494_i), EC 3.5.1.90
   H2O + adenosylcobinamide ⇌ (2R)-2-hydroxypropylammonium + adenosylcobyrate  (intracellular)
   Genes: CENSYa_1996
   KEGG R05226

35. L-threonine-O-3-phosphate carboxy-lyase (MNXR5061_i), EC 4.1.1.81
   H(+) + O-phosphonato-L-threonine(2-) ⇌ CO(2) + (R)-1-ammoniopropan-2-yl phosphate(1-)  (intracellular)
   Genes: CENSYa_1994
   KEGG R06530

36. R05223 (MNXR496_i), EC 2.7.8.26
   H(+) + GMP(3-) + adenosylcobalamin ⇌ adenosylcobinamide-GDP + alpha-ribazole  (intracellular)
   Genes: CENSYa_1997
   KEGG R05223